2-deoxy-D-ribose 1-phosphate degradation in Penicillium polonicum

Class: Carbohydrate degradation. Proteins placed by automatic annotation (unreviewed entries).

Sub-pathway: D-glyceraldehyde 3-phosphate and acetaldehyde from 2-deoxy-alpha-D-ribose 1-phosphate
Step 2 of 2: deoxyribose-phosphate aldolase (EC 4.1.2.4). Genes: PENPOL_c002G06615 (A0A1V6NXA7)
  2-deoxy-D-ribose 5-phosphate = D-glyceraldehyde 3-phosphate + acetaldehyde [RHEA:12821]
